Lysine degradation - Ancylobacter novellus
KEGG pathway sno00310
Organism: Ancylobacter novellus (Prokaryotes > Bacteria > Alphaproteobacteria > Ancylobacter)
Derived from the reference map by orthology, which does not show that the pathway is active here.
Class: Metabolism > Amino acid metabolism

[Reactions]
5-Aminopentanamide => 5-Aminopentanoate. 5-Aminopentanamide + H2O <=> 5-Aminopentanoate + Ammonia (R02273, EC 3.5.1.30). Catalysed by 5-aminopentanamidase: Snov_1550.
5-Oxopentanoate <=> Glutarate. 5-Oxopentanoate + NAD+ + H2O <=> Glutarate + NADH + H+ (R02401, EC 1.2.1.20). Catalysed by succinate-semialdehyde dehydrogenase / glutarate-semialdehyde dehydrogenase: Snov_0807, Snov_1245, Snov_2897, Snov_3368, Snov_3651, Snov_4329, Snov_4334.
Glutarate => Glutaryl-CoA. Glutarate + Succinyl-CoA <=> Glutaryl-CoA + Succinate (R13035, EC 2.8.3.-). Catalysed by glutaryl-CoA transferase: Snov_4117.
Glutaryl-CoA => Crotonoyl-CoA. Glutaryl-CoA + Electron-transferring flavoprotein <=> Crotonoyl-CoA + Reduced electron-transferring flavoprotein + CO2 (R02488, EC 1.3.8.6). Catalysed by glutaryl-CoA dehydrogenase: Snov_0801.
Crotonoyl-CoA => (S)-3-Hydroxybutanoyl-CoA. (S)-3-Hydroxybutanoyl-CoA <=> Crotonoyl-CoA + H2O (R03026, EC 4.2.1.17). Catalysed by enoyl-CoA hydratase: Snov_0580.
Acetoacetyl-CoA => Acetyl-CoA. 2 Acetyl-CoA <=> CoA + Acetoacetyl-CoA (R00238, EC 2.3.1.9). Catalysed by acetyl-CoA C-acetyltransferase: Snov_0482, Snov_2737.
D-Lysine <=> 6-Amino-2-oxohexanoate (R13034). Catalysed by D-lysine oxidase: Snov_1660.
Delta1-Piperideine-2-carboxylate => L-Pipecolate. L-Pipecolate + NADP+ <=> Delta1-Piperideine-2-carboxylate + NADPH + H+ (R02203, EC 1.5.1.21). Catalysed by delta1-piperideine-2-carboxylate reductase: Snov_0154.
L-2-Aminoadipate 6-semialdehyde <=> L-2-Aminoadipate (R13037). Catalysed by L-aminoadipate-semialdehyde dehydrogenase: Snov_1669.
[Dihydrolipoyllysine-residue succinyltransferase] S-glutaryldihydrolipoyllysine => Glutaryl-CoA. Glutaryl-CoA + Enzyme N6-(dihydrolipoyl)lysine <=> CoA + [Dihydrolipoyllysine-residue succinyltransferase] S-glutaryldihydrolipoyllysine (R02571, EC 2.3.1.61). Catalysed by 2-oxoglutarate dehydrogenase E2 component (dihydrolipoamide succinyltransferase): Snov_3301.
Enzyme N6-(dihydrolipoyl)lysine => Enzyme N6-(lipoyl)lysine. Enzyme N6-(dihydrolipoyl)lysine + NAD+ <=> Enzyme N6-(lipoyl)lysine + NADH + H+ (R07618, EC 1.8.1.4). Catalysed by dihydrolipoyl dehydrogenase: Snov_1791, Snov_3303.
5-Aminopentanal => 5-Aminopentanoate. 5-Aminopentanal + NAD+ + H2O <=> 5-Aminopentanoate + NADH + H+ (R12215, EC 1.2.1.19). Catalysed by aminobutyraldehyde dehydrogenase: Snov_0502.
L-Lysine <=> (3S)-3,6-Diaminohexanoate (R00461, EC 5.4.3.2). Catalysed by lysine 2,3-aminomutase: Snov_2125.
D-Lysine <=> 6-Amino-2-oxohexanoate. D-Lysine + 2-Oxo acid <=> 6-Amino-2-oxohexanoate + D-Amino acid (R02851, EC 2.6.1.21). Catalysed by D-alanine transaminase: Snov_1778.
4-Trimethylammoniobutanal => 4-Trimethylammoniobutanoate. 4-Trimethylammoniobutanal + NAD+ + H2O <=> 4-Trimethylammoniobutanoate + NADH + H+ (R03283, EC 1.2.1.3). Catalysed by aldehyde dehydrogenase (NAD+): Snov_2051, Snov_4280.
